Phospholipid metabolism in Humidesulfovibrio mexicanus

Class: Lipid metabolism. Proteins placed by automatic annotation (unreviewed entries).

Member: acyl phosphate:glycerol-3-phosphate acyltransferase (EC 2.3.1.275). Genes: plsY (SAMN04488503_2107, A0A239APM8)
  an acyl phosphate + sn-glycerol 3-phosphate = a 1-acyl-sn-glycero-3-phosphate + phosphate [RHEA:34075]
Member: phosphate acyltransferase (EC 2.3.1.274). Genes: plsX (SAMN04488503_0801, A0A238YAT2)
  a fatty acyl-[ACP] + phosphate = an acyl phosphate + holo-[ACP] [RHEA:42292]
